Organism: Manihot esculenta
Source: MapMan bin assignment (MapMan store resource 540)

Genes assigned to this bin (2):
- LOC110622871 (probable low-specificity L-threonine aldolase 1)
- LOC110621097 (probable low-specificity L-threonine aldolase 1)

MapMan bin: Amino acid metabolism > amino acid degradation > threonine > threonine aldolase
Identifier: 4.6.5.1
Parent bin: Amino acid metabolism > amino acid degradation > threonine
